Organism: Zestomonas carbonaria. Proteins placed by automatic annotation (unreviewed entries).

Member: diacylglycerol O-acyltransferase (EC 2.3.1.20). Genes: PSEWESI4_02721 (A0A7U7EP13)
  an acyl-CoA + a 1,2-diacyl-sn-glycerol = a triacyl-sn-glycerol + CoA [RHEA:10868]

Pathway: triacylglycerol biosynthesis (glycerolipid metabolism) in Zestomonas carbonaria.
